Ascorbate and aldarate metabolism - Campylobacter ureolyticus
KEGG pathway cure00053
Organism: Campylobacter ureolyticus (Prokaryotes > Bacteria > Campylobacterota > Campylobacter)
The steps and any description are KEGG's general ones. This genome's genes are matched to them by orthology.
Class: Metabolism > Carbohydrate metabolism

## UDP-GlcA/GalA biosynthesis, UDP-Glc => UDP-GlcA => UDP-GalA (module M00999, complete in this genome)
1) UDP-glucose => UDP-glucuronate. UDP-glucose + H2O + 2 NAD+ <=> UDP-glucuronate + 2 NADH + 2 H+ (R00286, EC 1.1.1.22). Catalysed by UDPglucose 6-dehydrogenase: ugd (CUREO_0714), CUREO_1090.
2) UDP-glucuronate <=> UDP-D-galacturonate (R01385, EC 5.1.3.6). Catalysed by UDP-glucuronate 4-epimerase: CUREO_1091.

## Further reactions
  D-Glucuronolactone <=> D-Glucarate. D-Glucuronolactone + NAD+ + 2 H2O <=> D-Glucarate + NADH + H+ (R02957, EC 1.2.1.3). Catalysed by aldehyde dehydrogenase (NAD+): CUREO_1291.
  2,5-Dioxopentanoate <=> 2-Oxoglutarate. 2,5-Dioxopentanoate + NADP+ + H2O <=> 2-Oxoglutarate + NADPH + H+ (R00264, EC 1.2.1.3). Catalysed by aldehyde dehydrogenase (NAD+): CUREO_1291.

## Modules complete in this genome
  UDP-GlcA/GalA biosynthesis, UDP-Glc => UDP-GlcA => UDP-GalA (M00999)
